Organism: Pseudomonas deceptionensis. Proteins placed by automatic annotation (unreviewed entries).

Sub-pathway: thiamine phosphate from 4-amino-2-methyl-5-diphosphomethylpyrimidine and 4-methyl-5-(2-phosphoethyl)-thiazole
Step 1 of 1: thiamine phosphate synthase (EC 2.5.1.3). Genes: thiE (SAMN04489800_1455, A0A0J6GHX1)
  2-[(2R,5Z)-2-carboxy-4-methylthiazol-5(2H)-ylidene]ethyl phosphate + 4-amino-2-methyl-5-(diphosphooxymethyl)pyrimidine + 2 H(+) = thiamine phosphate + CO2 + diphosphate [RHEA:47844]
  2-(2-carboxy-4-methylthiazol-5-yl)ethyl phosphate + 4-amino-2-methyl-5-(diphosphooxymethyl)pyrimidine + 2 H(+) = thiamine phosphate + CO2 + diphosphate [RHEA:47848]
  4-methyl-5-(2-phosphooxyethyl)-thiazole + 4-amino-2-methyl-5-(diphosphooxymethyl)pyrimidine + H(+) = thiamine phosphate + diphosphate [RHEA:22328]

Sub-pathway: thiamine diphosphate from thiamine phosphate
Step 1 of 1: thiamine-phosphate kinase (EC 2.7.4.16). Genes: thiL (SAMN04489800_1397, A0A0J6GI26)
  thiamine phosphate + ATP = thiamine diphosphate + ADP [RHEA:15913]

Not placed at a step:
Member: tRNA uracil 4-sulfurtransferase (EC 2.8.1.4). Genes: thiI (SAMN04489800_0576, A0A0J6GDJ6)
  [ThiI sulfur-carrier protein]-S-sulfanyl-L-cysteine + a uridine in tRNA + 2 reduced [2Fe-2S]-[ferredoxin] + ATP + H(+) = [ThiI sulfur-carrier protein]-L-cysteine + a 4-thiouridine in tRNA + 2 oxidized [2Fe-2S]-[ferredoxin] + AMP + diphosphate [RHEA:24176]
  [ThiS sulfur-carrier protein]-C-terminal Gly-Gly-AMP + S-sulfanyl-L-cysteinyl-[cysteine desulfurase] + AH2 = [ThiS sulfur-carrier protein]-C-terminal-Gly-aminoethanethioate + L-cysteinyl-[cysteine desulfurase] + A + AMP + 2 H(+) [RHEA:43340]
Member: phosphomethylpyrimidine synthase (EC 4.1.99.17). Genes: thiC (SAMN04489800_0416, A0A0J6GC88)
  5-amino-1-(5-phospho-beta-D-ribosyl)imidazole + S-adenosyl-L-methionine = 4-amino-2-methyl-5-(phosphooxymethyl)pyrimidine + CO + 5'-deoxyadenosine + formate + L-methionine + 3 H(+) [RHEA:24840]
Member: thiazole synthase (EC 2.8.1.10). Genes: thiG (SAMN04489800_1100, A0A0J6J4F8)
  [ThiS sulfur-carrier protein]-C-terminal-Gly-aminoethanethioate + 2-iminoacetate + 1-deoxy-D-xylulose 5-phosphate = [ThiS sulfur-carrier protein]-C-terminal Gly-Gly + 2-[(2R,5Z)-2-carboxy-4-methylthiazol-5(2H)-ylidene]ethyl phosphate + 2 H2O + H(+) [RHEA:26297]
Other members. Genes: SAMN04489800_1552 (A0A0J6GAS3), SAMN04489800_1456 (A0A0J6JDR9)

Pathway: thiamine diphosphate biosynthesis (cofactor biosynthesis) in Pseudomonas deceptionensis.
